Organism: Hallella mizrahii. Proteins placed by automatic annotation (unreviewed entries).

Sub-pathway: 2-amino-4-hydroxy-6-hydroxymethyl-7,8-dihydropteridine diphosphate from 7,8-dihydroneopterin triphosphate
Step 3 of 4: dihydroneopterin aldolase (EC 4.1.2.25). Genes: folB (FYJ73_00315, A0A7K0KB37)
  7,8-dihydroneopterin = 6-hydroxymethyl-7,8-dihydropterin + glycolaldehyde [RHEA:10540]

Sub-pathway: 5,6,7,8-tetrahydrofolate from 7,8-dihydrofolate
Step 1 of 1: dihydrofolate reductase (EC 1.5.1.3). Genes: FYJ73_00180 (A0A7K0KB17)
  (6S)-5,6,7,8-tetrahydrofolate + NADP(+) = 7,8-dihydrofolate + NADPH + H(+) [RHEA:15009]

Not placed at a step:
Other members. Genes: FYJ73_03440 (A0A7K0KCS7), folK (FYJ73_04455, A0A7K0KDK4)

Pathway: tetrahydrofolate biosynthesis (cofactor biosynthesis) in Hallella mizrahii.
